A KEGG organism pathway
Organism: Pteropus alecto (black flying fox) (Eukaryotes > Animals > Mammals > Chiroptera)
Genes are placed on KEGG's reference pathway by orthology. The organism may not use every step.

## Genes
ATP4A (102882245): potassium-transporting ATPase alpha chain 1 isoform X1 [K01542; EC 7.2.2.19]
ATP4B (102881537): potassium-transporting ATPase subunit beta [K01543; EC 7.2.2.19]
ATP6V1A (102898547): V-type proton ATPase catalytic subunit A isoform X1 [K02145; EC 7.1.2.2]
ATP6V0D2 (102880051): V-type proton ATPase subunit d 2 [K02146]
ATP6V0D1 (102897422): V-type proton ATPase subunit d 1 isoform X1 [K02146]
ATP6V1B1 (102887242): V-type proton ATPase subunit B, kidney isoform [K02147]
ATP6V1B2 (102893119): V-type proton ATPase subunit B, brain isoform [K02147]
ATP6V1C1 (102890587): V-type H+-transporting ATPase subunit C [K02148]
ATP6V1C2 (102896778): V-type H+-transporting ATPase subunit C [K02148]
ATP6V1D (102884247): V-type H+-transporting ATPase subunit D [K02149]
ATP6V1E1 (102886616): V-type H+-transporting ATPase subunit E [K02150]
ATP6V1E2 (102893649): V-type H+-transporting ATPase subunit E [K02150]
ATP6V1F (102893895): V-type H+-transporting ATPase subunit F [K02151]
ATP6V1G1 (102878674): V-type H+-transporting ATPase subunit G [K02152]
ATP6V1G2 (102888292): V-type H+-transporting ATPase subunit G [K02152]
ATP6V1G3 (102892301): V-type H+-transporting ATPase subunit G [K02152]
ATP6V0E1 (102895213): V-type H+-transporting ATPase subunit e [K02153]
ATP6V0A4 (102881960): V-type proton ATPase 116 kDa subunit a isoform X1 [K02154]
ATP6V0A1 (102883439): V-type proton ATPase 116 kDa subunit a isoform X1 [K02154]
TCIRG1 (102887580): V-type proton ATPase 116 kDa subunit a [K02154]
ATP6V0A2 (102896777): V-type proton ATPase 116 kDa subunit a isoform X1 [K02154]
ATP6V0C (102898261): V-type H+-transporting ATPase 16kDa proteolipid subunit [K02155]
SLC4A1 (102890877): band 3 anion transport protein [K06573]
SLC12A7 (102895514): solute carrier family 12 (potassium/chloride transporter), member 7 [K13627]
CA2 (102895979): carbonic anhydrase 2 [K18245; EC 4.2.1.1]

The pathway described above: Collecting duct acid secretion - Pteropus alecto (black flying fox)
KEGG pathway pale04966
Class: Organismal Systems > Excretory system
